# Two-component system - Enterobacter bugandensis
KEGG pathway ebg02020
Organism: Enterobacter bugandensis (Prokaryotes > Bacteria > Enterobacteria > Enterobacter)
Derived from the reference map by orthology, which does not show that the pathway is active here.
Class: Environmental Information Processing > Signal transduction

## Interactions and regulation (reference wiring, genes placed by orthology)
  Orthophosphate is linked to phoR (relation type not given).
  phoR activates phoB by phosphorylation.
  Nitrate/Nitrite is linked to narX and narQ (relation type not given).
  narX activates narL by phosphorylation.
  narL represses expression of frdA, FAI37_04610 [frdB], frdC and frdD.
  narL induces expression of FAI37_16410 [narG]/FAI37_17620 [narG], narH, narI, fdnG, fdxH and fdnI.
  narQ activates narL by phosphorylation.
  Magnesium cation is linked to phoQ (relation type not given).
  phoQ activates phoP by phosphorylation.
  Polymyxin B is linked to phoQ (relation type not given).
  Potassium cation is linked to envZ (relation type not given).
  envZ activates ompR by phosphorylation.
  ompR induces expression of ompC and FAI37_21870 [ompF].
  D-Glucose 6-phosphate is linked to FAI37_06470 [uhpC] (relation type not given).
  FAI37_06470 [uhpC] activates uhpB.
  rstB activates rstA by phosphorylation.
  cpxA activates cpxR by phosphorylation.
  cpxR induces expression of degP and mzrA.
  mzrA activates envZ.
  creC activates creB by phosphorylation.
  D-Glucose is linked to the complex of rcsC + rcsF (relation type not given).
  The complex of rcsC + rcsF activates rcsD by phosphorylation.
  rcsD activates rcsA by phosphorylation.
  sdiA activates uvrY.
  csrA induces expression of barA.
  barA activates uvrY by phosphorylation.
  Fe3+ is linked to pmrB (relation type not given).
  pmrB activates pmrA by phosphorylation.
  pmrA induces expression of arnB.
  baeS activates baeR by phosphorylation.
  baeR induces expression of FAI37_14365 [mdtD] and acrD.
  baeR represses expression of FAI37_14380 [mdtA], FAI37_14375 [mdtB] and mdtC.
  L-Noradrenaline/L-Adrenaline activates qseC.
  qseC activates qseB by phosphorylation.
  qseB induces expression of FAI37_15135 [fliC], FAI37_15150 [fliA], motA, flhD and flhC.
  Potassium cation activates kdbD.
  kdbD activates kdpE by phosphorylation.
  kdpE induces expression of kdpA, kdpB, kdpC and kdpF.
  Ubiquinone/Menaquinone/2-Demethylmenaquinone inhibits arcB.
  arcB activates arcA by phosphorylation.
  FAI37_13755 [tctE] activates tctD by phosphorylation.
  tctD induces expression of FAI37_13735 [tctA], FAI37_13740 [tctB] and FAI37_13745 [tctC].
  glnD activates glnB.
  glnB activates ntrB.
  Nitrogen is linked to ntrB (relation type not given).
  L-Noradrenaline/L-Adrenaline is linked to qseC (relation type not given).
  qseC indirectly activates qseE.
  qseE activates the complex of glrR + rpoN by phosphorylation.
  The complex of cheA + tap/FAI37_19345 [mcp] + cheW activates FAI37_15405 [cheB] by phosphorylation.
  FAI37_15405 [cheB] inhibits tap/FAI37_19345 [mcp] by demethylation.
  cheR activates tap/FAI37_19345 [mcp] by methylation.
  Citrate is linked to FAI37_10475 [dpiB]/FAI37_10950 [dpiB] (relation type not given).
  Fumarate is linked to dcuS (relation type not given).
  dcuS activates dcuR by phosphorylation.
  dcuR induces expression of FAI37_15290 [dcuB].
  Pyruvate activates FAI37_14190 [btsS].
  FAI37_14190 [btsS] activates yehT by phosphorylation.
  yehT induces expression of FAI37_03700 [btsT].
  Pyruvate activates FAI37_13155 [pyrS].
  flgM inhibits FAI37_15150 [fliA].

## Genes
  FAI37_17785: NAD-dependent malic enzyme [K00027; EC 1.1.1.38]
  frdA (FAI37_04605): fumarate reductase (quinol) flavoprotein subunit [K00244; EC 1.3.5.1]
  FAI37_04610: succinate dehydrogenase\/fumarate reductase iron-sulfur subunit [K00245; EC 1.3.5.1]
  frdC (FAI37_04615): fumarate reductase subunit FrdC [K00246]
  frdD (FAI37_04620): fumarate reductase subunit FrdD [K00247]
  FAI37_16410: nitrate reductase subunit alpha [K00370; EC 1.7.5.1, 1.7.99.-]
  FAI37_17620: nitrate reductase subunit alpha [K00370; EC 1.7.5.1, 1.7.99.-]
  narH (FAI37_16415): nitrate reductase subunit beta [K00371; EC 1.7.5.1, 1.7.99.-]
  narH (FAI37_17615): nitrate reductase subunit beta [K00371; EC 1.7.5.1, 1.7.99.-]
  narI (FAI37_16425): respiratory nitrate reductase subunit gamma [K00374; EC 1.7.5.1, 1.7.99.-]
  narI (FAI37_17605): respiratory nitrate reductase subunit gamma [K00374; EC 1.7.5.1, 1.7.99.-]
  cydX (FAI37_00115): cytochrome bd-I oxidase subunit CydX [K00424; EC 7.1.1.7]
  cydA (FAI37_00125): cytochrome ubiquinol oxidase subunit I [K00425; EC 7.1.1.7]
  FAI37_17370: cytochrome ubiquinol oxidase subunit I [K00425; EC 7.1.1.7]
  FAI37_18510: cytochrome ubiquinol oxidase subunit I [K00425; EC 7.1.1.7]
  FAI37_00120: cytochrome d ubiquinol oxidase subunit II [K00426; EC 7.1.1.7]
  cydB (FAI37_17365): cytochrome d ubiquinol oxidase subunit II [K00426; EC 7.1.1.7]
  cydB (FAI37_18515): cytochrome d ubiquinol oxidase subunit II [K00426; EC 7.1.1.7]
  cheR (FAI37_15400): protein-glutamate O-methyltransferase CheR [K00575; EC 2.1.1.80]
  FAI37_06410: acetyl-CoA C-acetyltransferase [K00626; EC 2.3.1.9]
  FAI37_10980: acetyl-CoA C-acetyltransferase [K00626; EC 2.3.1.9]
  FAI37_20105: acetyl-CoA C-acetyltransferase [K00626; EC 2.3.1.9]
  glnD (FAI37_02560): bifunctional uridylyltransferase\/uridylyl-removing protein GlnD [K00990; EC 2.7.7.59]
  FAI37_22885: putative acyl-CoA thioester hydrolase [K01051; EC 3.1.1.11]
  glsB (FAI37_18270): glutaminase B [K01425; EC 3.5.1.2]
  kdpF (FAI37_00225): potassium-transporting ATPase KdpF subunit [K01545]
  kdpA (FAI37_00230): potassium-transporting ATPase potassium-binding subunit [K01546]
  kdpB (FAI37_00235): potassium-transporting ATPase subunit KdpB [K01547; EC 7.2.2.6]
  kdpC (FAI37_00240): potassium-transporting ATPase KdpC subunit [K01548]
  citF (FAI37_10505): citrate lyase subunit alpha [K01643; EC 2.8.3.10]
  citE (FAI37_10500): citrate (pro-3S)-lyase subunit beta [K01644; EC 4.1.3.34]
  citD (FAI37_10495): citrate lyase subunit gamma (acyl carrier protein) [K01646]
  FAI37_07570: UDP-N-acetylglucosamine 2-epimerase (non-hydrolyzing) [K01791; EC 5.1.3.14]
  citC (FAI37_10490): [citrate (pro-3S)-lyase] ligase [K01910; EC 6.2.1.22]
  FAI37_06990: glutamate--ammonia ligase [K01915; EC 6.3.1.2]
  FAI37_14225: polysaccharide export protein [K01991]
  FAI37_14420: polysaccharide export protein [K01991]
  pstS (FAI37_06735): phosphate ABC transporter substrate-binding protein PstS [K02040]
  dnaA (FAI37_06655): chromosomal replication initiator protein [K02313]
  flgM (FAI37_21130): negative regulator of flagellin synthesis FlgM [K02398]
  flhC (FAI37_15335): flagellar transcriptional activator FlhC [K02402]
  flhD (FAI37_15330): flagellar transcriptional activator FlhD [K02403]
  FAI37_15150: RNA polymerase sigma factor FliA [K02405]
  FAI37_15135: flagellin FliC [K02406]
  wecC (FAI37_07575): UDP-N-acetyl-D-mannosamine dehydrogenase [K02472; EC 1.1.1.336]
  motA (FAI37_15340): flagellar motor stator protein MotA [K02556]
  rpoN (FAI37_09275): RNA polymerase sigma-54 factor [K03092]
  FAI37_21615: D-alanine--poly(phosphoribitol) ligase [K03367; EC 6.1.1.13]
  FAI37_19345: HAMP domain-containing protein [K03406]
  cheA (FAI37_15350): chemotaxis protein CheA [K03407; EC 2.7.13.3]
  cheW (FAI37_15355): purine-binding chemotaxis protein CheW [K03408]
  FAI37_15405: chemotaxis response regulator protein-glutamate methylesterase [K03412; EC 3.1.1.61, 3.5.1.44]
  csrA (FAI37_11670): carbon storage regulator [K03563]
  FAI37_21610: membrane-bound O-acyltransferase [K03739]
  glnB (FAI37_12450): nitrogen regulatory protein P-II 1 [K04751]
  degP (FAI37_02595): serine endoprotease DegP [K04771; EC 3.4.21.107]
  tap (FAI37_15395): methyl-accepting chemotaxis protein IV, peptide sensor receptor [K05877]
  citX (FAI37_10510): citrate lyase holo-[acyl-carrier protein] synthase [K05964; EC 2.7.7.61]
  citG (FAI37_10515): triphosphoribosyl-dephospho-CoA synthase CitG [K05966; EC 2.4.2.52]
  rcsF (FAI37_02415): RcsF protein [K06080]
  uraH (FAI37_06265): hydroxyisourate hydrolase [K07127; EC 3.5.2.17]
  uraH (FAI37_21575): hydroxyisourate hydrolase [K07127; EC 3.5.2.17]
  msrP (FAI37_09015): methionine sulfoxide reductase catalytic subunit [K07147; EC 1.8.-.-]
  FAI37_01110: fimbrial biogenesis outer membrane usher protein [K07347]
  FAI37_02660: fimbrial biogenesis outer membrane usher protein [K07347]
  FAI37_02740: outer membrane usher protein [K07347]
  FAI37_03610: fimbrial biogenesis outer membrane usher protein [K07347]
  FAI37_06745: fimbrial biogenesis outer membrane usher protein [K07347]
  FAI37_08075: fimbrial biogenesis outer membrane usher protein [K07347]
  fimD (FAI37_09855): outer membrane usher protein FimD [K07347]
  FAI37_14930: fimbrial outer membrane usher protein [K07347]
  FAI37_15380: fimbrial biogenesis outer membrane usher protein [K07347]
  FAI37_19945: fimbrial biogenesis outer membrane usher protein [K07347]
  FAI37_19985: fimbrial biogenesis outer membrane usher protein [K07347]
  FAI37_22710: fimbrial biogenesis outer membrane usher protein [K07347]
  phoR (FAI37_01760): phosphate regulon sensor histidine kinase PhoR [K07636; EC 2.7.13.3]
  phoQ (FAI37_20840): two-component system sensor histidine kinase PhoQ [K07637; EC 2.7.13.3]
  envZ (FAI37_08400): two-component system sensor histidine kinase EnvZ [K07638; EC 2.7.13.3]
  rstB (FAI37_19465): two-component system sensor histidine kinase RstB [K07639; EC 2.7.13.3]
  cpxA (FAI37_07210): envelope stress sensor histidine kinase CpxA [K07640; EC 2.7.13.3]
  creC (FAI37_03345): two-component system sensor histidine kinase CreC [K07641; EC 2.7.13.3]
  baeS (FAI37_14360): two-component system sensor histidine kinase BaeS [K07642; EC 2.7.13.3]
  pmrB (FAI37_09375): two-component system sensor histidine kinase PmrB [K07643; EC 2.7.13.3]
  qseC (FAI37_10230): two-component system sensor histidine kinase QseC [K07645; EC 2.7.13.3]
  kdbD (FAI37_00245): two-component system sensor histidine kinase KdbD [K07646; EC 2.7.13.3]
  arcB (FAI37_09240): aerobic respiration two-component sensor histidine kinase ArcB [K07648; EC 2.7.13.3]
  FAI37_13755: sensor histidine kinase [K07649; EC 2.7.13.3]
  phoB (FAI37_01765): two-component system, OmpR family, phosphate regulon response regulator PhoB [K07657]
  ompR (FAI37_08395): two-component system, OmpR family, phosphate regulon response regulator OmpR [K07659]
  phoP (FAI37_20835): two-component system, OmpR family, response regulator PhoP [K07660]
  rstA (FAI37_19435): two-component system, OmpR family, response regulator RstA [K07661]
  cpxR (FAI37_07215): two-component system, OmpR family, response regulator CpxR [K07662]
  creB (FAI37_03350): two-component system, OmpR family, catabolic regulation response regulator CreB [K07663]
  baeR (FAI37_14355): two-component system, OmpR family, response regulator BaeR [K07664]
  qseB (FAI37_10235): two-component system, OmpR family, response regulator QseB [K07666]
  kdpE (FAI37_00250): two-component system, OmpR family, KDP operon response regulator KdpE [K07667]
  narX (FAI37_16400): nitrate\/nitrite two-component system sensor histidine kinase NarX [K07673; EC 2.7.13.3]
  narQ (FAI37_12905): nitrate\/nitrite two-component system sensor histidine kinase NarQ [K07674; EC 2.7.13.3]
  uhpB (FAI37_06475): signal transduction histidine-protein kinase\/phosphatase UhpB [K07675; EC 2.7.13.3]
  rcsD (FAI37_13830): phosphotransferase RcsD [K07676; EC 2.7.13.3]
  rcsC (FAI37_13820): two-component system sensor histidine kinase RcsC [K07677; EC 2.7.13.3]
  barA (FAI37_11255): two-component sensor histidine kinase BarA [K07678; EC 2.7.13.3]
  FAI37_02285: response regulator [K07679; EC 2.7.13.3]
  narL (FAI37_16395): two-component system, NarL family, nitrate/nitrite response regulator NarL [K07684]
  fimZ (FAI37_01095): two-component system, NarL family, response regulator, fimbrial Z protein, FimZ [K07688]
  uvrY (FAI37_15190): two-component system, NarL family, invasion response regulator UvrY [K07689]
  FAI37_10475: GHKL domain-containing protein [K07700; EC 2.7.13.3]
  FAI37_10950: sensor histidine kinase [K07700; EC 2.7.13.3]
  dcuS (FAI37_14970): two-component system sensor histidine kinase DcuS [K07701; EC 2.7.13.3]
  dcuR (FAI37_14965): two-component system, CitB family, response regulator DcuR [K07703]
  ntrB (FAI37_06985): nitrogen regulation protein NR(II) [K07708; EC 2.7.13.3]
  qseE (FAI37_12435): two component system sensor histidine kinase QseE\/GlrK [K07711; EC 2.7.13.3]
  glrR (FAI37_12445): two-component system, NtrC family, response regulator GlrR [K07715]
  pmrA (FAI37_09380): two-component system, OmpR family, response regulator BasR [K07771]
  arcA (FAI37_03335): two-component system, OmpR family, aerobic respiration control protein ArcA [K07773]
  tctD (FAI37_13750): two-component system, OmpR family, response regulator TctD [K07774]
  rcsA (FAI37_15035): LuxR family transcriptional regulator, capsular biosynthesis positive transcription factor [K07781]
  sdiA (FAI37_15180): LuxR family transcriptional regulator, quorum-sensing system regulator SdiA [K07782]
  FAI37_06470: MFS transporter [K07783]
  uhpT (FAI37_06465): hexose-6-phosphate:phosphate antiporter [K07784]
  FAI37_14375: MdtB/MuxB family multidrug efflux RND transporter permease subunit [K07788]
  mdtC (FAI37_14370): multidrug efflux RND transporter permease subunit MdtC [K07789]
  FAI37_15290: anaerobic C4-dicarboxylate transporter [K07792]
  FAI37_13735: tripartite tricarboxylate transporter permease [K07793]
  FAI37_13740: tripartite tricarboxylate transporter TctB family protein [K07794]
  FAI37_13745: tripartite tricarboxylate transporter substrate binding protein [K07795]
  FAI37_14380: MdtA/MuxA family multidrug efflux RND transporter periplasmic adaptor subunit [K07799]
  arnB (FAI37_08120): UDP-4-amino-4-deoxy-L-arabinose aminotransferase [K07806; EC 2.6.1.87]
  FAI37_05640: MFS transporter [K08177]
  fdnG (FAI37_17690): formate dehydrogenase-N subunit alpha [K08348; EC 1.17.5.3]
  fdxH (FAI37_17695): formate dehydrogenase subunit beta [K08349]
  fdnI (FAI37_17700): formate dehydrogenase-N subunit gamma [K08350]
  ddpX (FAI37_17855): D-alanyl-D-alanine dipeptidase [K08641; EC 3.4.13.22]
  ompC (FAI37_13835): porin OmpC [K09475]
  ompC (FAI37_17680): porin OmpC [K09475]
  FAI37_21870: porin [K09476]
  FAI37_00415: amino acid ABC transporter substrate-binding protein [K10001]
  gltK (FAI37_00425): glutamate/aspartate ABC transporter permease GltK [K10002]
  FAI37_00420: amino acid ABC transporter permease [K10003]
  FAI37_00430: amino acid ABC transporter ATP-binding protein [K10004; EC 7.4.2.1]
  crp (FAI37_08555): CRP/FNR family transcriptional regulator, cyclic AMP receptor protein [K10914]
  FAI37_07955: dicarboxylate/amino acid:cation symporter [K11103]
  FAI37_05265: TRAP transporter large permease [K11690]
  tolC (FAI37_10135): outer membrane channel protein TolC [K12340]
  FAI37_21620: acyl carrier protein [K14188; EC 6.1.1.13]
  FAI37_14235: polysaccharide biosynthesis tyrosine autokinase [K16692; EC 2.7.10.3]
  wzc (FAI37_14430): tyrosine-protein kinase Wzc [K16692; EC 2.7.10.3]
  msrQ (FAI37_09010): methionine sulfoxide reductase heme-binding subunit [K17247]
  acrD (FAI37_12900): multidrug efflux RND transporter permease AcrD [K18324]
  FAI37_14365: MFS transporter [K18326]
  FAI37_00765: TonB-dependent siderophore receptor [K19611]
  FAI37_03700: carbon starvation protein A [K23676]
  FAI37_14230: protein tyrosine phosphatase [K25307; EC 3.1.3.48]
  wzb (FAI37_14425): low molecular weight protein-tyrosine-phosphatase Wzb [K25307; EC 3.1.3.48]
  mzrA (FAI37_09730): modulator protein MzrA [K25864]
  FAI37_14190: sensor histidine kinase [K27882; EC 2.7.13.3]
  yehT (FAI37_14195): two-component system, LytTR family, low-concentration pyruvate response regulator [K27883]
  FAI37_13155: sensor histidine kinase [K27884; EC 2.7.13.3]
